# Xylene degradation - Corynebacterium cystitidis
KEGG pathway ccys00622
Organism: Corynebacterium cystitidis (Prokaryotes > Bacteria > Actinomycetota > Corynebacterium)
Projected from a reference pathway through KEGG orthologs, so not all of it need apply to this organism.
Class: Metabolism > Xenobiotics biodegradation and metabolism

Benzoate degradation, benzoate => catechol / methylbenzoate => methylcatechol (module M00551, complete in this genome)
1) Benzoate => (1R,6S)-1,6-Dihydroxycyclohexa-2,4-diene-1-carboxylate. Benzoate + NADH + H+ + Oxygen <=> (1R,6S)-1,6-Dihydroxycyclohexa-2,4-diene-1-carboxylate + NAD+ (R05621, EC 1.14.12.10). Catalysed by benzoate/toluate 1,2-dioxygenase subunit alpha: cbdA (SAMEA4530656_0418); benzoate/toluate 1,2-dioxygenase subunit beta: cbdB (SAMEA4530656_0417); benzoate/toluate 1,2-dioxygenase reductase component: benC (SAMEA4530656_0416).
2) (1R,6S)-1,6-Dihydroxycyclohexa-2,4-diene-1-carboxylate => Catechol. (1R,6S)-1,6-Dihydroxycyclohexa-2,4-diene-1-carboxylate + NAD+ <=> Catechol + NADH + CO2 + H+ (R00813, EC 1.3.1.25). Catalysed by dihydroxycyclohexadiene carboxylate dehydrogenase: benD (SAMEA4530656_0415).
3) New starting compound: Toluate => cis-1,2-Dihydroxy-4-methylcyclohexa-3,5-diene-1-carboxylate. Toluate + Oxygen + NADH + H+ <=> cis-1,2-Dihydroxy-4-methylcyclohexa-3,5-diene-1-carboxylate + NAD+ (R05290, EC 1.14.12.-). Catalysed by benzoate/toluate 1,2-dioxygenase subunit alpha: cbdA; benzoate/toluate 1,2-dioxygenase subunit beta: cbdB; benzoate/toluate 1,2-dioxygenase reductase component: benC.
4) cis-1,2-Dihydroxy-4-methylcyclohexa-3,5-diene-1-carboxylate => 4-Methylcatechol. cis-1,2-Dihydroxy-4-methylcyclohexa-3,5-diene-1-carboxylate + NAD+ <=> 4-Methylcatechol + CO2 + NADH + H+ (R05292, EC 1.3.1.67). Catalysed by dihydroxycyclohexadiene carboxylate dehydrogenase: benD.
5) New starting compound: o-Toluate => 1,2-Dihydroxy-6-methylcyclohexa-3,5-dienecarboxylate. o-Toluate + Oxygen + NADH + H+ <=> 1,2-Dihydroxy-6-methylcyclohexa-3,5-dienecarboxylate + NAD+ (R05428, EC 1.14.12.-). Catalysed by benzoate/toluate 1,2-dioxygenase subunit alpha: cbdA; benzoate/toluate 1,2-dioxygenase subunit beta: cbdB; benzoate/toluate 1,2-dioxygenase reductase component: benC.
6) 1,2-Dihydroxy-6-methylcyclohexa-3,5-dienecarboxylate => 2,3-Dihydroxytoluene. 1,2-Dihydroxy-6-methylcyclohexa-3,5-dienecarboxylate + NAD+ <=> 2,3-Dihydroxytoluene + NADH + CO2 + H+ (R05314, EC 1.3.1.68). Catalysed by dihydroxycyclohexadiene carboxylate dehydrogenase: benD.
7) New starting compound: m-Methylbenzoate => 1,6-Dihydroxy-5-methylcyclohexa-2,4-dienecarboxylate. m-Methylbenzoate + NADH + Oxygen + H+ <=> 1,6-Dihydroxy-5-methylcyclohexa-2,4-dienecarboxylate + NAD+ (R05665, EC 1.14.12.-). Catalysed by benzoate/toluate 1,2-dioxygenase subunit alpha: cbdA; benzoate/toluate 1,2-dioxygenase subunit beta: cbdB; benzoate/toluate 1,2-dioxygenase reductase component: benC.
8) 1,6-Dihydroxy-5-methylcyclohexa-2,4-dienecarboxylate => 2,3-Dihydroxytoluene. 1,6-Dihydroxy-5-methylcyclohexa-2,4-dienecarboxylate + NAD+ <=> 2,3-Dihydroxytoluene + CO2 + NADH + H+ (R05309, EC 1.3.1.-). Catalysed by dihydroxycyclohexadiene carboxylate dehydrogenase: benD.

Further reactions
Toluate => cis-1,2-Dihydroxy-4-methylcyclohexa-3,5-diene-1-carboxylate. Toluate + Oxygen + NADPH + H+ <=> cis-1,2-Dihydroxy-4-methylcyclohexa-3,5-diene-1-carboxylate + NADP+ (R05291, EC 1.14.12.-). Catalysed by benzoate/toluate 1,2-dioxygenase subunit alpha: cbdA; benzoate/toluate 1,2-dioxygenase subunit beta: cbdB; benzoate/toluate 1,2-dioxygenase reductase component: benC.
cis-1,2-Dihydroxy-4-methylcyclohexa-3,5-diene-1-carboxylate => 4-Methylcatechol. cis-1,2-Dihydroxy-4-methylcyclohexa-3,5-diene-1-carboxylate + NADP+ <=> 4-Methylcatechol + CO2 + NADPH + H+ (R05293, EC 1.3.1.67). Catalysed by dihydroxycyclohexadiene carboxylate dehydrogenase: benD.

Modules complete in this genome
Benzoate degradation, benzoate => catechol / methylbenzoate => methylcatechol (M00551)
